D-glycero-D-manno-heptose 7-phosphate biosynthesis in Filimonas effusa

Class: Carbohydrate biosynthesis. Proteins placed by automatic annotation (unreviewed entries).

Sub-pathway: D-glycero-alpha-D-manno-heptose 7-phosphate and D-glycero-beta-D-manno-heptose 7-phosphate from sedoheptulose 7-phosphate
Step 1 of 1: D-sedoheptulose-7-phosphate isomerase (EC 5.3.1.28). Genes: gmhA (ESB13_05330, A0A4Q1DAG3)
  2 D-sedoheptulose 7-phosphate = D-glycero-alpha-D-manno-heptose 7-phosphate + D-glycero-beta-D-manno-heptose 7-phosphate [RHEA:27489]
